A KEGG organism pathway
Organism: Petaurus breviceps papuanus (sugar glider) (Eukaryotes > Animals > Mammals > other Metatheria)
Projected from a reference pathway through KEGG orthologs, so not all of it need apply to this organism.

[Interactions and regulation (reference wiring, genes placed by orthology)]
TNF induces expression of VCAM1, SELE and ICAM1.
FASLG activates FAS by binding.
TLR9 activates MYD88.
THOP1 inhibits KNG1.
IFNG induces expression of ICAM1 and IDO2/IDO1.
F2RL1 activates 138175163 [GNAQ].
138175163 [GNAQ] indirectly activates PLCB4 group (PLCB4, PLCB1, PLCB3, PLCB2, 138164108 [PLCB]).
PLCB4 group indirectly activates PRKCA/PRKCB/PRKCG via Calcium cation.

[Genes]
IDO2 (138152100): indoleamine 2,3-dioxygenase [K00463; EC 1.13.11.52]
IDO1 (138152101): indoleamine 2,3-dioxygenase [K00463; EC 1.13.11.52]
THOP1 (138172283): thimet oligopeptidase [K01392; EC 3.4.24.15]
PRKCA (138152611): (RefSeq) protein kinase C alpha type isoform X1 [K02677; EC 2.7.11.13]
TNF (138150294): tumor necrosis factor superfamily, member 2 [K03156]
KNG1 (138157838): kininogen [K03898]
F2RL1 (138167419): coagulation factor II (thrombin) receptor-like 1 [K04234]
FASLG (138144222): tumor necrosis factor ligand superfamily member 6 [K04389]
FAS (138172147): tumor necrosis factor receptor superfamily member 6 [K04390]
IL1B (138160790): interleukin 1 beta [K04519]
138175163: guanine nucleotide-binding protein G(q) subunit alpha [K04634]
IFNG (138156419): interferon gamma [K04687]
MYD88 (138158225): myeloid differentiation primary response protein MyD88 [K04729]
IL6 (138161797): interleukin 6 [K05405]
IL12A (138157732): interleukin 12A [K05406]
IL12B (138172713): interleukin 12B [K05425]
IL10 (138150950): interleukin 10 [K05443]
IL18 (138155258): interleukin-18 isoform X1 [K05482]
PLCB4 (138144117): phosphatidylinositol phospholipase C, beta [K05858; EC 3.1.4.11]
PLCB1 (138144134): phosphatidylinositol phospholipase C, beta [K05858; EC 3.1.4.11]
PLCB3 (138144804): phosphatidylinositol phospholipase C, beta [K05858; EC 3.1.4.11]
138164108: phosphatidylinositol phospholipase C, beta [K05858; EC 3.1.4.11]
PLCB2 (138175384): phosphatidylinositol phospholipase C, beta [K05858; EC 3.1.4.11]
LAMA4 (138152932): laminin, alpha 4 [K06241]
ICAM1 (138157489): intercellular adhesion molecule 1 [K06490]
SELE (138166256): selectin, endothelial cell [K06494]
VCAM1 (138162945): vascular cell adhesion molecule 1 [K06527]
138156917: immunoglobulin heavy chain [K06856]
APOA1 (138155046): apolipoprotein A-I [K08757]
TLR9 (138167021): toll-like receptor 9 [K10161]
NPPA (138154319): natriuretic peptide A [K12334]
PRKCB (138175800): (RefSeq) protein kinase C beta type isoform X1 [K19662; EC 2.7.11.13]
PRKCG (138173391): (RefSeq) protein kinase C gamma type [K19663; EC 2.7.11.13]

The pathway described above: African trypanosomiasis - Petaurus breviceps papuanus (sugar glider)
KEGG pathway pbrv05143
Class: Human Diseases > Infectious disease: parasitic

Trypanosoma brucei, the parasite responsible for African trypanosomiasis (sleeping sickness), are spread by the tsetse fly in sub-Saharan Africa. The parasites are able to pass through the blood-brain barrier and cause neurological damage by inducing cytokines like TNF alpha, IFN gamma, and IL1. These cytokines and other metabolites such as nitric oxide and somnogenic prostaglandin D2 disturb circadian rhythms in patients with African trypanosomiasis.
